Organism: Spirodela polyrhiza
Source: MapMan bin assignment (MapMan store resource 545)

Genes assigned to this bin (2):
- spipo8g0028100
- spipo1g0050300

MapMan bin: Polyamine metabolism > polyamine degradation > FAD-dependent polyamine oxidase activities > peroxisomal polyamine oxidase (PAO2/3/4)
Identifier: 8.5.2.2
Parent bin: Polyamine metabolism > polyamine degradation > FAD-dependent polyamine oxidase activities
